Glycerol fermentation in Spizellomyces punctatus DAOM BR117

Class: Polyol metabolism. Proteins placed by automatic annotation (unreviewed entries).

Sub-pathway: glycerone phosphate from glycerol (oxidative route)
Step 2 of 2: glycerone kinase (EC 2.7.1.29); triokinase (EC 2.7.1.28). Genes: SPPG_00961 (A0A0L0HQW3)
  dihydroxyacetone + ATP = dihydroxyacetone phosphate + ADP + H(+) [RHEA:15773]
  D-glyceraldehyde + ATP = D-glyceraldehyde 3-phosphate + ADP + H(+) [RHEA:13941]
